Biotin biosynthesis in Sphingomonas pseudosanguinis

Class: Cofactor biosynthesis. Proteins placed by automatic annotation (unreviewed entries).

Sub-pathway: 7,8-diaminononanoate from 8-amino-7-oxononanoate (SAM route)
Step 1 of 1: adenosylmethionine--8-amino-7-oxononanoate transaminase (EC 2.6.1.62). Genes: bioA (GGR48_002982, A0A7W6ACZ7)
  (8S)-8-amino-7-oxononanoate + S-adenosyl-L-methionine = S-adenosyl-4-methylsulfanyl-2-oxobutanoate + (7R,8S)-7,8-diammoniononanoate [RHEA:16861]

Sub-pathway: biotin from 7,8-diaminononanoate
Step 1 of 2: dethiobiotin synthase (EC 6.3.3.3). Genes: bioD (GGR48_002981, A0A7W6AAZ3)
  (7R,8S)-7,8-diammoniononanoate + CO2 + ATP = (4R,5S)-dethiobiotin + ADP + phosphate + 3 H(+) [RHEA:15805]
  (7R,8S)-8-amino-7-(carboxyamino)nonanoate + ATP = (4R,5S)-dethiobiotin + ADP + phosphate + H(+) [RHEA:63684]
Step 2 of 2: biotin synthase (EC 2.8.1.6). Genes: bioB (GGR48_003498, A0A7W6ABW9)
  (4R,5S)-dethiobiotin + (sulfur carrier)-SH + 2 reduced [2Fe-2S]-[ferredoxin] + 2 S-adenosyl-L-methionine = (sulfur carrier)-H + biotin + 2 5'-deoxyadenosine + 2 L-methionine + 2 oxidized [2Fe-2S]-[ferredoxin] [RHEA:22060]
